Glycolysis in Alteracholeplasma palmae J233

Class: Carbohydrate degradation. Proteins placed by automatic annotation (unreviewed entries).

Sub-pathway: D-glyceraldehyde 3-phosphate and glycerone phosphate from D-glucose
Step 2 of 4: glucose-6-phosphate isomerase (EC 5.3.1.9). Genes: pgi (BN85401170, U4KJK9)
  alpha-D-glucose 6-phosphate = beta-D-fructose 6-phosphate [RHEA:11816]
Step 3 of 4: diphosphate--fructose-6-phosphate 1-phosphotransferase (EC 2.7.1.90). Genes: pfkA2 (BN85411830, U4KQK9)
  beta-D-fructose 6-phosphate + diphosphate = beta-D-fructose 1,6-bisphosphate + phosphate + H(+) [RHEA:13613]
Step 3 of 4: 6-phosphofructokinase (EC 2.7.1.11). Genes: pfkA1 (BN85411800, U4KLL1)
  beta-D-fructose 6-phosphate + ATP = beta-D-fructose 1,6-bisphosphate + ADP + H(+) [RHEA:16109]

Sub-pathway: D-glyceraldehyde 3-phosphate from glycerone phosphate
Step 1 of 1: triose-phosphate isomerase (EC 5.3.1.1). Genes: tpiA (BN85402370, U4KJT0)
  D-glyceraldehyde 3-phosphate = dihydroxyacetone phosphate [RHEA:18585]

Sub-pathway: pyruvate from D-glyceraldehyde 3-phosphate
Step 2 of 5: phosphoglycerate kinase (EC 2.7.2.3). Genes: pgk (BN85402340, U4KR28)
  (2R)-3-phosphoglycerate + ATP = (2R)-3-phospho-glyceroyl phosphate + ADP [RHEA:14801]
Step 3 of 5: phosphoglycerate mutase (2,3-diphosphoglycerate-dependent) (EC 5.4.2.11); phosphoglycerate mutase (2,3-diphosphoglycerate-independent) (EC 5.4.2.12). Genes: gpmI (BN85410050, U4KLA7)
  (2R)-2-phosphoglycerate = (2R)-3-phosphoglycerate [RHEA:15901]
Step 4 of 5: phosphopyruvate hydratase (EC 4.2.1.11). Genes: eno (BN85410020, U4KL30)
  (2R)-2-phosphoglycerate = phosphoenolpyruvate + H2O [RHEA:10164]
Step 5 of 5: pyruvate kinase (EC 2.7.1.40). Genes: pykF (BN85411790, U4KS62)
  pyruvate + ATP = phosphoenolpyruvate + ADP + H(+) [RHEA:18157]
